Pentose phosphate pathway in synthetic bacterium JCVI-Syn3A
Subsystem of sm04_JCVI-syn3A (BeeAnka/EFMlrs), a genome-scale metabolic model of synthetic bacterium JCVI-Syn3A. It holds 5 reactions and 3 genes.
The model file names no subsystems; reactions are grouped by the subsystem or pathway that their identifiers have in BiGG, VMH, KEGG or MetaCyc, so a group may be only a fragment of its pathway.

1. Transaldolase, EC 2.2.1.2
   D-Erythrose 4-phosphate + D-Fructose 6-phosphate → Glyceraldehyde 3-phosphate + Sedoheptulose 7-phosphate  (cytosol)

2. Transketolase, EC 2.2.1.1
   Glyceraldehyde 3-phosphate + Sedoheptulose 7-phosphate → D-ribose 5-phosphate + D-Xylulose 5-phosphate  (cytosol)
   Genes: MMSYN1_0316

3. Ribulose 5-phosphate 3-epimerase, EC 5.1.3.1
   D-Xylulose 5-phosphate → D-Ribulose 5-phosphate  (cytosol)
   Genes: MMSYN1_0262

4. Ribose-5-phosphate isomerase, EC 5.3.1.6
   D-Ribulose 5-phosphate → D-ribose 5-phosphate  (cytosol)
   Genes: MMSYN1_0800

5. Transketolase, EC 2.2.1.1
   D-Fructose 6-phosphate + Glyceraldehyde 3-phosphate → D-Erythrose 4-phosphate + D-Xylulose 5-phosphate  (cytosol)
   Genes: MMSYN1_0316